# energy homeostasis pathway

Organism: Sus scrofa
Source: Rat Genome Database Pathway Ontology annotations
Evidence codes: ISO sequence orthology

Those pathways involved in the balance between energy uptake and energy expenditure. Disturbance of this equilibrium has been linked to various conditions including obesity.

Genes annotated directly (2):
- LEP (leptin): ISO PMID:12058043; ISO PMID:12079865; ISO PMID:17010638
- LEPR (leptin receptor): ISO PMID:11102451; ISO PMID:12079865; ISO PMID:17010638

Further genes annotated to more specific terms (235):
FKBP1A, GHSR, AKT1S1, MPC1, PLD2, ATP5F1C, FH, SH2B1, MAPKAP1, SOS2, PARD6A, LOC102162270, PRKCI, PRKAB1, SUCLG1, GNG12, PRKCA, PRKAA2, DLD, ATP5F1D, MC3R, PRKCQ, EXOC7, PPP2CA, PPP1CA,
FOXO3, COX1, SESN2, GPD1, DOK1, RRAGC, ATRN, YWHAZ, CALM2, RRAGA, MAP2K1, TRIP10, PXN, CAMKK1, MC5R, MLST8, PTPN1, PML, CXCL8, PRKCG, INPP5D, PIK3CA, STK11, MGRN1, RRN3,
AKT2, NRAS, MAP2K2, GHRL, PAM, PRKAG2, RRAGD, PIK3R1, PPP1R3D, IDH3A, PCSK2, WDR24, RAC1, PC, CYCS, CAMKK2, LAMTOR1, SDHD, LPIN1, DDIT4, NCK1, INS, SDHA, SHC1, PRR5L,
MAPK1, RAPGEF1, STRADA, POMC, PCSK1, FNIP2, SOCS6, NCK2, MRAP2, TSC2, CS, ADCY2, MRAP, GRB14, RPTOR, PRKAB2, PRKAG1, AKT1, PIK3CG, LAMTOR3, LAMTOR4, EIF4A1, LOC100737981, PRKCB, RPS6KB1,
CASTOR1, PPM1F, BRAF, CLIP1, UQCRC1, SUCLA2, SDHB, ULK2, EIF4EBP1, ATP5MC2, SH2B2, PTPRF, PDPK1, CCNE1, PPM1E, ATP5F1E, PRKAA1, ATP5F1A, STAT3, CALM3, FBXW11, PTPRA, BNIP3, TSC1, RB1CC1,
EXOC5, YWHAG, NPRL3, ATP5F1B, SLC37A4, HRAS, MIOS, SLC2A4, FLCN, YWHAH, IRS2, CAV1, MC4R, ATRNL1, MTOR, CALM1, GAPDH, GRB10, SDC1, EXOC3, EXOC4, PIK3R6, SREBF1, IRS1, EEF2,
AGRP, TBC1D7, F2RL2, ATP6, DEPTOR, EXOC6, RPS6KB2, SSPO, PLD1, PRKCZ, RRAGB, PPP1CB, YWHAB, SOCS1, SFN, GPD2, NDUFA1, LAMTOR5, PDHB, SOS1, RHEB, YY1, SOCS7, PRR5, IDH3G,
MC2R, WDR59, PRKACB, CDK2, ACO2, RPS6KA1, RAF1, DLST, DEPDC5, ASIP, SUCLG2, SDHC, EXOC1, IRS4, OGDH, EEF2K, RHOA, PDHA1, IKBKB, CPE, MC1R, RICTOR, SGK1, TTI1, IDH3B,
ATP5PB, CASTOR2, TELO2, PPARGC1A, LAMTOR2, ENPP1, EIF4E, FNIP1, CPT1A, CAB39, PRKAG3, GNB1, PTPN11, SORBS1, SOCS3, INSR, SLC25A4, EXOC2, RASA1, CBL, GNAS, YWHAQ, MAPK3, NPRL2, SDC3,
MDH2, GRB2, RHOQ, ULK1, DLAT, JAK2, POLDIP3, ATG13, YWHAE, PDCD4

Identifier: PW:0000357
Parent terms: is a homeostasis pathway
Child terms with annotated genes: citric acid cycle pathway (22); insulin signaling pathway (64); mTOR signaling pathway (94); altered energy homeostasis pathway (12); leptin system pathway (11); melanocortin system pathway (24); ghrelin system pathway (2); adenosine monophosphate-activated protein kinase (AMPK) signaling pathway (23); oxidative phosphorylation pathway (21)
